MapMan bin: Cellular respiration > oxidative phosphorylation > alternative NAD(P)H dehydrogenase activities > type-II NAD(P)H dehydrogenase activities
Species: Brachypodium distachyon
Database: MapMan bin assignment (PLAZA 5.0)
Identifier: 2.4.2.1
Parent bin: Cellular respiration > oxidative phosphorylation > alternative NAD(P)H dehydrogenase activities
Child terms with annotated genes: Cellular respiration > oxidative phosphorylation > alternative NAD(P)H dehydrogenase activities > type-II NAD(P)H dehydrogenase activities > NAD(P)H dehydrogenase (NDA) (2); Cellular respiration > oxidative phosphorylation > alternative NAD(P)H dehydrogenase activities > type-II NAD(P)H dehydrogenase activities > NAD(P)H dehydrogenase (NDB) (4); Cellular respiration > oxidative phosphorylation > alternative NAD(P)H dehydrogenase activities > type-II NAD(P)H dehydrogenase activities > NAD(P)H dehydrogenase (NDC) (1)

Cellular respiration > oxidative phosphorylation > alternative NAD(P)H dehydrogenase activities > type-II NAD(P)H dehydrogenase activities > NAD(P)H dehydrogenase (NDA) (2):
- LOC100823664 (internal alternative NAD(P)H-ubiquinone oxidoreductase A1, mitochondrial)
- LOC100830084 (internal alternative NAD(P)H-ubiquinone oxidoreductase A1, mitochondrial)

Cellular respiration > oxidative phosphorylation > alternative NAD(P)H dehydrogenase activities > type-II NAD(P)H dehydrogenase activities > NAD(P)H dehydrogenase (NDB) (4):
LOC100822935, LOC100830084, LOC100822518, LOC100834628

Cellular respiration > oxidative phosphorylation > alternative NAD(P)H dehydrogenase activities > type-II NAD(P)H dehydrogenase activities > NAD(P)H dehydrogenase (NDC) (1):
- LOC100823745 (alternative NAD(P)H-ubiquinone oxidoreductase C1, chloroplastic/mitochondrial)
